Organism: Thermomonospora cellulosilytica. Proteins placed by automatic annotation (unreviewed entries).

Sub-pathway: acetyl-CoA from acetate
Step 1 of 2: acetate kinase (EC 2.7.2.1). Genes: ackA (HNR21_002882, A0A7W3MY22)
  acetate + ATP = acetyl phosphate + ADP [RHEA:11352]

Pathway: acetyl-CoA biosynthesis (metabolic intermediate biosynthesis) in Thermomonospora cellulosilytica.
